Polypeptide chain elongation in Companilactobacillus nuruki

Class: Protein biosynthesis. Proteins placed by automatic annotation (unreviewed entries).

Other members. Genes: efp (CBP76_01235, A0A2N7AX57)
